L-arginine biosynthesis in Effusibacillus dendaii

Class: Amino-acid biosynthesis. Proteins placed by automatic annotation (unreviewed entries).

Sub-pathway: N(2)-acetyl-L-ornithine from L-glutamate
Step 1 of 4: amino-acid N-acetyltransferase (EC 2.3.1.1); glutamate N-acetyltransferase (EC 2.3.1.35). Genes: argJ (skT53_28830, A0A7I8DCK8)
  L-glutamate + acetyl-CoA = N-acetyl-L-glutamate + CoA + H(+) [RHEA:24292]
  N(2)-acetyl-L-ornithine + L-glutamate = N-acetyl-L-glutamate + L-ornithine [RHEA:15349]
Step 2 of 4: acetylglutamate kinase (EC 2.7.2.8). Genes: argB (skT53_28840, A0A7I8DG16)
  N-acetyl-L-glutamate + ATP = N-acetyl-L-glutamyl 5-phosphate + ADP [RHEA:14629]
Step 3 of 4: N-acetyl-gamma-glutamyl-phosphate reductase (EC 1.2.1.38). Genes: argC (skT53_28820, A0A7I8DCZ3)
  N-acetyl-L-glutamate 5-semialdehyde + phosphate + NADP(+) = N-acetyl-L-glutamyl 5-phosphate + NADPH + H(+) [RHEA:21588]
Step 4 of 4: acetylornithine transaminase (EC 2.6.1.11). Genes: argD_1 (skT53_28850, A0A7I8DH28)
  N(2)-acetyl-L-ornithine + 2-oxoglutarate = N-acetyl-L-glutamate 5-semialdehyde + L-glutamate [RHEA:18049]

Sub-pathway: carbamoyl phosphate from bicarbonate
Step 1 of 1: carbamoyl-phosphate synthase (glutamine-hydrolyzing) (EC 6.3.5.5). Genes: carA_1 (skT53_10250, A0A7I8DBZ8), carA_2 (skT53_28910, A0A7I8DGA8)
  hydrogencarbonate + L-glutamine + 2 ATP + H2O = carbamoyl phosphate + L-glutamate + 2 ADP + phosphate + 2 H(+) [RHEA:18633]
  L-glutamine + H2O = L-glutamate + NH4(+) [RHEA:15889]
Step 1 of 1: carbamoyl-phosphate synthase (glutamine-hydrolyzing) (EC 6.3.5.5); carbamoyl-phosphate synthase (ammonia) (EC 6.3.4.16). Genes: pyrAB (skT53_10240, A0A7I8DAR0), carB (skT53_28920, A0A7I8DD06)
  hydrogencarbonate + L-glutamine + 2 ATP + H2O = carbamoyl phosphate + L-glutamate + 2 ADP + phosphate + 2 H(+) [RHEA:18633]
  hydrogencarbonate + NH4(+) + 2 ATP = carbamoyl phosphate + 2 ADP + phosphate + 2 H(+) [RHEA:18029]

Sub-pathway: L-arginine from L-ornithine and carbamoyl phosphate
Step 2 of 3: argininosuccinate synthase (EC 6.3.4.5). Genes: argG (skT53_28940, A0A7I8DG27)
  L-citrulline + L-aspartate + ATP = 2-(N(omega)-L-arginino)succinate + AMP + diphosphate + H(+) [RHEA:10932]
Step 3 of 3: argininosuccinate lyase (EC 4.3.2.1). Genes: argH (skT53_28950, A0A7I8DH35)
  2-(N(omega)-L-arginino)succinate = fumarate + L-arginine [RHEA:24020]

Not placed at a step:
Other members. Genes: argR (skT53_08900, A0A7I8D758)
